matairesinol biosynthesis

Organism: Glycine max
Source: SoyCyc table of 20230103 (computationally predicted pathway/genome database)

Identifier: PWY-5466
Pathway class: Lignan Biosynthesis
Linked pathways: (+)-pinoresinol -> sesamin biosynthesis; coniferyl alcohol -> phenylpropanoid biosynthesis
Evidence in the reference record: computational

Summary (from the reference record of this pathway):
General background: Lignans are a group of dimeric and/or oligomeric plant natural compounds of phenylpropanoid origin. They represent a structurally highly diverse compound class that is characterized by a 8,8'-linkage found in the C6-C3 dimers of coniferyl alcohol or other cinnamoyl alcohols although other interunit linkages (e.g. 8-5', 8-O-4) may also occur. Lignans and lignins are biosynthesized in two major branches which descend from the phenylpropanoid pathway. During the conquest of land this pathway has been substantially advanced with consequences for derivative biosyntheses such as for lignins/lignans, hydrolyzable and condensed tannins and flavonoids. Lignans are widespread among the plant kingdom but have not been found in aquatic plants such as algae indicating their crucial contribution to adaptation and fitness of terrestrial plants [PMID 11423139]. The structural biopolymers lignins and lignans accomplish different tasks in plants, lignins are involved in structural support and lignans have been attributed to protection and defense as their primary physiological functions. Taken together lignins and lignans count for about 30% of carbon in vascular plants. Beside their recognized functions as defense compounds in plants some lignans have attracted the attention of scientists because of their application in medicine and human health. Lignans possess most effective health protective and curative properties and have been employed as antioxidants [PMID 14995053], anti-carcinogenic agents [PMID 10800470] [PMID 16311631] and phytoestrogens [PMID 15377220]. Lignans can be subdivided into several structural subfamilies. The matairesinol pathway is an excellent example for a pathway that not only contains several types of lignans but also gives rise to other lignan subfamilies. (+)-pinoresinol (a furofuran) is sequentially converted to (+)-lariciresinol (a benzylaryltetrahydrofuran), (-)-secoisolariciresinol (a dibenzylbutane) and (-)-matairesinol (a dibenzylbutyrolactone) which is an intermediate in the biosynthetic route towards podophyllotoxin (an aryltetrahydronaphthalene) (compare 6-methoxypodophyllotoxin biosynthesis). About the pathway: Most lignans are optically active which results from the stereo-specific linkage that builds the various dimers. The unique protein that mediates the regio- and stereospecificity of bimolecular phenoxy radical coupling to generate oligomeric lignans and polymeric lignins has been identified and characterized [PMID 8994027]. It could be demonstrated that this protein forms a multigene family in plants [PMID 12359517] which are not limited to the formation of lignans but has been found to be involved in other biosyntheses of various phenolics employing corresponding radicals. The protein named 'dirigent protein' (DP) does not express any catalytic activity and serves only to bind and orientate the coniferyl alcohol-derived free radicals [PMID 10859176] [PMID 16023845]. The first step of the biosynthesis therefore includes two proteins, one enzyme which may be a unspecific oxidase and/or laccase and the dirigent protein mediating the radical-radical coupling with two coniferyl alcohol radical substrates [PMID 12135368] [PMID 14992596]. Two distinct enzyme classes of (+)-pinoresinol/(+)-lariciresinol reductase (PLR) have been identified that catalyze the second step in the matairesinol biosynthesis. Those enzymes are bifunctional and catalyze the enantioselective reduction of (+)-pinoresinol and (+)-lariciresinol towards (-)-secoisolaricinol as discovered in Forsythia [PMID 8910615] - left branch of the pathway- or engenders the formation of the opposite enantiomer (+)-secoisolariciresinol from (-)-pinoresinol and (-)-lariciresinol intermediates as demonstrated in western red cedar [PMID 9872995] - right branch of the pathway. Those enantiospecific enzymes have also been found in different species of the same genus [PMID 15949826]. Another bifunctional enzyme, i.e. (-)-secoisolariciresinol dehydrogenase (SDH) affords the formation of (-)-matairesinol [PMID 2037574] via the stable intermediate (-)-lactol [PMID 11278426]. The reaction mechanism was investigated in detail by means of the crystallized protein and it was shown that a catalytic triad with a strictly conserved tyrosine residue [PMID 15653677] was essential for catalytic activity [PMID 16493463].

Reaction steps:
1. 2 coniferyl alcohol + hydrogen peroxide => 2 coniferyl alcohol radical + 2 H2O (EC 1.11.1.7; RXN-17352)
   no enzyme is linked to this step in the database
2. 4 coniferyl alcohol + dioxygen => 4 coniferyl alcohol radical + 2 H2O (EC 1.10.3.2; RXN-17351)
   no enzyme is linked to this step in the database
3. 2 coniferyl alcohol radical => (+)-pinoresinol (EC 1.10.3.-; RXN-8677)
   enzyme: (+)-pinoresinol-forming dirigent protein, encoded by Glyma.08G019900, Glyma.05G213400
   follows step 1
4. H+ + (+)-pinoresinol + NADPH => (+)-lariciresinol + NADP+ (EC 1.23.1.1; RXN-8678)
   enzyme: (+)-pinoresinol reductase, encoded by Glyma.16G103900, Glyma.20G231700, Glyma.09G211600, Glyma.09G211500, Glyma.06G001032
5. (+)-lariciresinol + NADPH + H+ => (-)-secoisolariciresinol + NADP+ (EC 1.23.1.2; RXN-8679)
   enzyme: (+)-lariciresinol reductase, encoded by Glyma.20G231700, Glyma.09G211600
6. (-)-secoisolariciresinol + NAD+ => H+ + (3R,4R)-3,4-bis(4-hydroxy-3-methoxybenzyl)tetrahydro-2-furanol + NADH (EC 1.1.1; RXN-8680)
   no enzyme is linked to this step in the database
7. (3R,4R)-3,4-bis(4-hydroxy-3-methoxybenzyl)tetrahydro-2-furanol + NAD+ => H+ + (-)-matairesinol + NADH (EC 1.1.1.-; RXN-8681)
   no enzyme is linked to this step in the database
8. 2 coniferyl alcohol radical => (-)-pinoresinol (RXN-17353)
   no enzyme is linked to this step in the database
   follows step 2, 1
9. (-)-pinoresinol + NADPH + H+ => (-)-lariciresinol + NADP+ (EC 1.23.1.3; RXN-8683)
   enzyme: (-)-pinoresinol reductase, encoded by Glyma.01G009500
10. (-)-lariciresinol + NADPH + H+ => (+)-secoisolariciresinol + NADP+ (EC 1.23.1.4; RXN-8684)
   enzyme: (-)-lariciresinol reductase, encoded by Glyma.16G103900, Glyma.01G009500, Glyma.09G211500, Glyma.06G001032

Genes (8): Glyma.08G019900, Glyma.05G213400, Glyma.16G103900, Glyma.20G231700, Glyma.09G211600, Glyma.09G211500, Glyma.06G001032, Glyma.01G009500
